Chorismate biosynthesis in Streptomyces resistomycificus

Class: Metabolic intermediate biosynthesis. Proteins placed by automatic annotation (unreviewed entries).

Sub-pathway: chorismate from D-erythrose 4-phosphate and phosphoenolpyruvate
Step 1 of 7: 3-deoxy-7-phosphoheptulonate synthase (EC 2.5.1.54). Genes: ADK37_28405 (A0A0L8L249)
  D-erythrose 4-phosphate + phosphoenolpyruvate + H2O = 7-phospho-2-dehydro-3-deoxy-D-arabino-heptonate + phosphate [RHEA:14717]
Step 2 of 7: 3-dehydroquinate synthase (EC 4.2.3.4). Genes: aroB (ADK37_27575, A0A0L8L1Z4)
  7-phospho-2-dehydro-3-deoxy-D-arabino-heptonate = 3-dehydroquinate + phosphate [RHEA:21968]
Step 3 of 7: 3-dehydroquinate dehydratase (EC 4.2.1.10). Genes: aroQ (ADK37_21425, A0A0L8L6E5)
  3-dehydroquinate = 3-dehydroshikimate + H2O [RHEA:21096]
Step 4 of 7: shikimate dehydrogenase (NADP(+)) (EC 1.1.1.25); quinate/shikimate dehydrogenase [NAD(P)(+)] (EC 1.1.1.282); quinate/shikimate dehydrogenase (NAD(+)) (EC 1.1.1.24). Genes: aroE (ADK37_02660, A0A0L8LY58)
  shikimate + NADP(+) = 3-dehydroshikimate + NADPH + H(+) [RHEA:17737]
  shikimate + NAD(+) = 3-dehydroshikimate + NADH + H(+) [RHEA:17741]
  L-quinate + NAD(+) = 3-dehydroquinate + NADH + H(+) [RHEA:22364]
Step 5 of 7: shikimate kinase (EC 2.7.1.71). Genes: aroK (ADK37_27570, A0A0L8L261)
  shikimate + ATP = 3-phosphoshikimate + ADP + H(+) [RHEA:13121]
Step 6 of 7: 3-phosphoshikimate 1-carboxyvinyltransferase (EC 2.5.1.19). Genes: aroA (ADK37_10270, A0A0L8LJ12), aroA (ADK37_06910, A0A0L8LTF2)
  3-phosphoshikimate + phosphoenolpyruvate = 5-O-(1-carboxyvinyl)-3-phosphoshikimate + phosphate [RHEA:21256]
Step 7 of 7: chorismate synthase (EC 4.2.3.5). Genes: aroC (ADK37_27565, A0A0L8L2G1)
  5-O-(1-carboxyvinyl)-3-phosphoshikimate = chorismate + phosphate [RHEA:21020]
